Organism: Sphingomonas lutea. Proteins placed by automatic annotation (unreviewed entries).

Sub-pathway: menaquinol from 1,4-dihydroxy-2-naphthoate
Step 2 of 2: demethylmenaquinone methyltransferase (EC 2.1.1.163); 2-methoxy-6-polyprenyl-1,4-benzoquinol methylase (EC 2.1.1.201). Genes: ubiE (H9L13_09060, A0A7G9SG35)
  a 2-demethylmenaquinol + S-adenosyl-L-methionine = a menaquinol + S-adenosyl-L-homocysteine + H(+) [RHEA:42640]
  a 2-methoxy-6-(all-trans-polyprenyl)benzene-1,4-diol + S-adenosyl-L-methionine = a 5-methoxy-2-methyl-3-(all-trans-polyprenyl)benzene-1,4-diol + S-adenosyl-L-homocysteine + H(+) [RHEA:28286]

Pathway: menaquinone biosynthesis (quinol/quinone metabolism) in Sphingomonas lutea.
